A KEGG organism pathway
Organism: Penicillium digitatum (Eukaryotes > Fungi > Ascomycetes > Eurotiomycetes)
The steps and any description are KEGG's general ones. This genome's genes are matched to them by orthology.

[Reactions]
  Norsolorinic acid => (1'S)-Averantin. (1'S)-Averantin + NADP+ <=> Norsolorinic acid + NADPH + H+ (R10309, EC 1.1.1.349). Catalysed by norsolorinic acid ketoreductase: PDIP_02390.
  Acetyl-CoA => Malonyl-CoA. ATP + Acetyl-CoA + HCO3- <=> ADP + Orthophosphate + Malonyl-CoA (R00742, EC 6.4.1.2). Catalysed by acetyl-CoA carboxylase / biotin carboxylase 1: PDIP_84490.

The pathway described above: Aflatoxin biosynthesis - Penicillium digitatum
KEGG pathway pdp00254
Class: Metabolism > Biosynthesis of other secondary metabolites
